CMP-3-deoxy-D-manno-octulosonate biosynthesis in Desulfobaculum bizertense DSM 18034

Class: Nucleotide-sugar biosynthesis. Proteins placed by automatic annotation (unreviewed entries).

Sub-pathway: CMP-3-deoxy-D-manno-octulosonate from 3-deoxy-D-manno-octulosonate and CTP
Step 1 of 1: 3-deoxy-manno-octulosonate cytidylyltransferase (EC 2.7.7.38). Genes: kdsB (SAMN02745702_01794, A0A1T4W7D5)
  3-deoxy-alpha-D-manno-oct-2-ulosonate + CTP = CMP-3-deoxy-beta-D-manno-octulosonate + diphosphate [RHEA:23448]
